Organism: Actinidia chinensis
Source: MapMan bin assignment (PLAZA 5.0)

Systemic signalling (8):
Actinidia10251, Actinidia12058, Actinidia12059, Actinidia19272, Actinidia19598, Actinidia21072, Actinidia23027, Actinidia35945

Nitrate system (15):
Actinidia02112, Actinidia07165, Actinidia08036, Actinidia08782, Actinidia08963, Actinidia08968, Actinidia12145, Actinidia14858, Actinidia15070, Actinidia15833, Actinidia16623, Actinidia22738, Actinidia32501, Actinidia33336, Actinidia35763

Nitrate (2):
Actinidia00438, Actinidia02592

Ammonium (9):
Actinidia17946, Actinidia18890, Actinidia17203, Actinidia08638, Actinidia34209, Actinidia40203, Actinidia06486, Actinidia08523, Actinidia09260

Glutamate deamination (7):
Actinidia31762, Actinidia38616, Actinidia01033, Actinidia17305, Actinidia32131, Actinidia13624, Actinidia21741

Aspartate aminotransferase (8):
Actinidia14108, Actinidia11527, Actinidia29049, Actinidia14107, Actinidia11163, Actinidia31227, Actinidia13313, Actinidia13208

MapMan bin: Nutrient uptake > nitrogen assimilation
Identifier: 25.1
Parent bin: Nutrient uptake
Child terms with annotated genes: Nutrient uptake > nitrogen assimilation > systemic nitrogen signalling (8); Nutrient uptake > nitrogen assimilation > nitrate uptake system (15); Nutrient uptake > nitrogen assimilation > nitrate assimilation (2); Nutrient uptake > nitrogen assimilation > ammonium assimilation (9); Nutrient uptake > nitrogen assimilation > glutamate deamination (7); Nutrient uptake > nitrogen assimilation > aspartate aminotransferase (8)
